Protein degradation > peptidase families > threonine-type peptidase activities
Galdieria sulphuraria, MapMan bin assignment (Mercator4 X4, Ensembl Plants 39)

Identifier: 19.5.4
Parent bin: Protein degradation > peptidase families
Child terms with annotated genes: Protein degradation > peptidase families > threonine-type peptidase activities > GGT gamma-glutamyl transpeptidase (2)

Protein degradation > peptidase families > threonine-type peptidase activities > GGT gamma-glutamyl transpeptidase (2):
- Gasu_04290 (gamma-glutamyltranspeptidase)
- Gasu_45110 (gamma-glutamyltranspeptidase)
